EIF5A hypusination in Moniliophthora roreri MCA 2997

Class: Protein modification. Proteins placed by automatic annotation (unreviewed entries).

Member: deoxyhypusine monooxygenase (EC 1.14.99.29). Genes: LIA1 (Moror_12483, V2YVP6)
  [eIF5A protein]-deoxyhypusine + AH2 + O2 = [eIF5A protein]-hypusine + A + H2O [RHEA:14101]
